EMBL GEMs Rickettsia conorii str Malish 7: Inorganic Ion Transport and Metabolism
Organism: Rickettsia conorii str Malish 7
21 reactions and 10 genes.
The model file names no subsystems; reactions are grouped by the subsystem or pathway that their identifiers have in BiGG, VMH, KEGG or MetaCyc, so a group may be only a fragment of its pathway.

- ATP [cytosol] + H2O [cytosol] + Fe-enterobactin [periplasm] -> ADP [cytosol] + Fe-enterobactin [cytosol] + H+ [cytosol] + Phosphate [cytosol]. Fe-enterobactin transport via ABC system (periplasm) (EC 3.6.3.34), no gene assigned.
- FADH2 + 2 Fe-enterobactin -> 2 Enterochelin + FAD + 2 Fe2+ + 2 H+ in the cytosol. Fe-enterobactin reduction (Fe(III)-unloading), no gene assigned.
- Fe2+ [cytosol] + H+ [periplasm] -> H+ [cytosol] + Fe2+ [periplasm]. Iron (Fe+2) transport out via proton antiport (periplasm), encoded by WP_041471752.1.
- ATP [cytosol] + H2O [cytosol] + Fe2+ [periplasm] -> ADP [cytosol] + Fe2+ [cytosol] + H+ [cytosol] + Phosphate [cytosol]. Iron (II) transport via ABC system (periplasm), encoded by WP_010977865.1.
- Enterochelin [periplasm] + H+ [periplasm] -> H+ [cytosol] + Enterochelin [extracellular space]. Enterochelin transport (secretion periplasm), encoded by WP_010976965.1.
- Hydrogen sulfide + 2 O2 -> 2 H+ + Sulfate in the cytosol. Hydrogen sulfide oxidation, no gene assigned.
- Potassium [cytosol] + H+ [periplasm] -> H+ [cytosol] + Potassium [periplasm]. Potassium transport out via proton antiport (periplasm), encoded by WP_016830982.1.
- 2 H+ [cytosol] + Magnesium [periplasm] <-> Magnesium [cytosol] + 2 H+ [periplasm]. Magnesium (Mg+2) transport in/out via proton antiport (periplasm), no gene assigned.
- Magnesium [periplasm] -> Magnesium [cytosol]. Magnesium (+2) transport in via diffusion, encoded by WP_010977540.1.
- ATP [cytosol] + H2O [cytosol] + Magnesium [periplasm] -> ADP [cytosol] + H+ [cytosol] + Magnesium [cytosol] + Phosphate [cytosol]. Magnesium (Mg+2) ABC transporter (ubtake, periplasm) (EC 3.6.3.2), encoded by WP_010977490.1.
- Mn2+ [cytosol] + H+ [periplasm] -> H+ [cytosol] + Mn2+ [periplasm]. Manganese (Mn+2) transport out via proton antiport (periplasm), encoded by WP_041471752.1.
- Sodium [cytosol] + 2 H+ [periplasm] -> 2 H+ [cytosol] + Sodium [periplasm]. Sodium proton antiporter (H:NA is 2) (periplasm), encoded by WP_010977908.1.
- Ammonium [periplasm] <-> Ammonium [cytosol]. Ammonia reversible transport (periplasm), spontaneous (no gene).
- Cadmium [cytosol] + H+ [periplasm] -> H+ [cytosol] + Cadmium [periplasm]. Cadmium (Cd+2) transport out via proton antiport (periplasm), encoded by WP_041471752.1.
- Cadmium [periplasm] -> Cadmium [cytosol]. Cadmium (+2) transport in via permease (no H+), no gene assigned.
- Co2+ [cytosol] + H+ [periplasm] -> H+ [cytosol] + Co2+ [periplasm]. Cobalt (Co+2) transport out via proton antiport (periplasm), encoded by WP_041471752.1.
- Co2+ [periplasm] -> Co2+ [cytosol]. Cobalt transport in via permease (no H+), encoded by WP_010977540.1.
- Nickel [cytosol] + H+ [periplasm] -> H+ [cytosol] + Nickel [periplasm]. Nickle (Ni+2) transport out via proton antiport (periplasm), encoded by WP_041471752.1.
- Nickel [periplasm] -> Nickel [cytosol]. Nickel (+2) transport in via permease (no H+), encoded by WP_010977540.1.
- Zinc [cytosol] + H+ [periplasm] -> H+ [cytosol] + Zinc [periplasm]. Zinc (Zn+2) transport out via proton antiport (periplasm), encoded by WP_041471752.1.
- ATP [cytosol] + H2O [cytosol] + Zinc [periplasm] -> ADP [cytosol] + H+ [cytosol] + Phosphate [cytosol] + Zinc [cytosol]. Zinc (Zn+2) transport via ABC system (periplasm) (EC 3.6.3.5), encoded by WP_004997884.1 and WP_010976702.1 and WP_010977849.1.

Genes: WP_041471752.1, WP_010977540.1, WP_010977865.1, WP_010976965.1, WP_016830982.1, WP_010977490.1, WP_010977908.1, WP_004997884.1, WP_010976702.1, WP_010977849.1